Pyruvate oxidation in Cyclonatronum proteinivorum Omega

Genome GCF_003353065.1 (Other_Bacteria); 7 of 10 orthologous groups present.

- AcoB, Pyruvate/2-oxoglutarate/acetoin dehydrogenase complex, dehydrogenase (E1) component, beta subunit (COG0022; EC 1.2.4.1): CYPRO_RS08795 (WP_114984263.1, 326 aa), CYPRO_RS10055 (WP_114984493.1, 667 aa), CYPRO_RS11800 (WP_114984803.1, 690 aa)
- AceF, Pyruvate/2-oxoglutarate dehydrogenase complex, dihydrolipoamide acyltransferase (E2) component (COG0508; EC 2.3.1.12): CYPRO_RS03510 (WP_114983308.1, 483 aa), CYPRO_RS08800 (WP_114984264.1, 440 aa), CYPRO_RS13020 (WP_114985027.1, 1226 aa)
- PorA, Pyruvate:ferredoxin oxidoreductase or related 2-oxoacid:ferredoxin oxidoreductase, alpha subunit (COG0674; EC 1.2.7.1): CYPRO_RS16190 (WP_114985603.1, 617 aa)
- PorB, Pyruvate:ferredoxin oxidoreductase or related 2-oxoacid:ferredoxin oxidoreductase, beta subunit (COG1013; EC 1.2.7.1): CYPRO_RS16185 (WP_114985602.1, 349 aa)
- PorG, Pyruvate:ferredoxin oxidoreductase or related 2-oxoacid:ferredoxin oxidoreductase, gamma subunit (COG1014; EC 1.2.7.1): CYPRO_RS16190 (WP_114985603.1, 617 aa)
- AcoA, TPP-dependent pyruvate or acetoin dehydrogenase subunit alpha (COG1071; EC 1.2.4.1): CYPRO_RS08790 (WP_114984262.1, 357 aa), CYPRO_RS10055 (WP_114984493.1, 667 aa), CYPRO_RS11800 (WP_114984803.1, 690 aa)
- PflD, Pyruvate-formate lyase (COG1882; EC 2.3.1.54): CYPRO_RS05645 (WP_114983677.1, 760 aa)
Not found in this genome: PorD (COG1144), AceE (COG2609), PDC1 (COG3961)
